Organism: Homo sapiens
Evidence: text mining, prediction, high-throughput screens or automatic expansion of pathway diagrams; not curated as such by hand

Text-mined or predicted regulation:
- CDK2 (Cyclin-dependent kinase 2) acts on [this gene product] [NetworKIN; PMID 17570479]
- GSK3B (Glycogen synthase kinase-3 beta) acts on [this gene product] [NetworKIN; PMID 17570479]
- MAPK14 (Mitogen-activated protein kinase 14) acts on [this gene product] [NetworKIN; PMID 17570479]
- ZFPM1 (Zinc finger protein ZFPM1) induces transcription of [this gene product] [ExTRI; PMID 15037632]
- Transcription factors without a cited paper, each regulates transcription of [this gene product]: BHLHE22, CTCFL, ELF1, ETV4, FLI1, FOXP2, GABPA, HMGN3, HSF1, KDM5B, MAF, MAX, MXI1, MYCN, MYNN, NR2F1, NR2F6, SNAI2, SOX9, TCF3, TFAP4, THAP1, USF1, YY1, ZBTB11, ZBTB7A, ZNF143, ZNF175 [ReMap, DoRothEA confidence D]; CTCF, ZNF263 [PAZAR, ReMap, DoRothEA confidence B]; E2F4, ZEB1 [ENCODE-proximal, ReMap, DoRothEA confidence D]; E2F6 [JASPAR, ReMap, DoRothEA confidence C]; EGR1, ETS1, FOXA1, HNF4A, MITF, STAT1, TFAP2C, VDR [PAZAR, DoRothEA confidence D]; MAZ [HOCOMOCO, ReMap, DoRothEA confidence C]; TFDP1 [ARACNe-GTEx, ReMap, DoRothEA confidence C]
- Phosphorylation at Ser434 by CDK2 [KEA; PMID 17570479]; GSK3B [KEA; PMID 17570479]; MAPK14 [KEA; PMID 17570479]

Target: TACC3
Identifier: Q9Y6A5
Protein name: Transforming acidic coiled-coil-containing protein 3